Organism: Mus musculus (translated from human by orthology)
Evidence: text mining, prediction, high-throughput screens or automatic expansion of pathway diagrams; not curated as such by hand

Text-mined or predicted regulation:
Transcription factors without a cited paper, each regulates transcription of [this gene product]: Cebpa, Ctcf, E2f1, E2f4, Egr1, Esr1, Ets1, Fos, Foxa1, Gata3, Sox2, Tfap2c, Vdr [PAZAR, DoRothEA confidence D]; Nfya, Nfyb [ENCODE-proximal]; Sp2, Zfp110, Zfp369 [ReMap, DoRothEA confidence D]

Target: Zfp729a
Identifier: Q4QQP3